Organism: Chenopodium quinoa
Source: MapMan bin assignment (PLAZA 5.0)

Genes assigned to this bin (8):
LOC110711723, AUR62015121, AUR62018462, LOC110711722, LOC110714866, LOC110714884, LOC110740323, LOC110701953

MapMan bin: Chromatin organisation > DNA methylation > RNA-directed DNA methylation (RdDM) pathway > siRNA-integrating factor (AGO)
Identifier: 12.5.1.13
Parent bin: Chromatin organisation > DNA methylation > RNA-directed DNA methylation (RdDM) pathway
